Heme biosynthesis in Gleimia hominis UMB0859

Genome GCF_002871945.2 (Actinomycetota); 9 of 14 orthologous groups present.

- GlnS, Glutamyl-tRNA synthetase (COG0008; EC 6.1.1.17): CJ187_RS04735 (WP_102217209.1, 500 aa), CJ187_RS07080 (WP_102216878.1, 308 aa)
  tRNA(Glu) + L-glutamate + ATP = L-glutamyl-tRNA(Glu) + AMP + diphosphate
- HemA, Glutamyl-tRNA reductase (COG0373; EC 1.2.1.70): CJ187_RS07225 (WP_102216903.1, 449 aa)
  (S)-4-amino-5-oxopentanoate + tRNA(Glu) + NADP(+) = L-glutamyl-tRNA(Glu) + NADPH + H(+)
- HemL, Glutamate-1-semialdehyde aminotransferase (COG0001; EC 5.4.3.8): CJ187_RS07280 (WP_102216911.1, 463 aa)
  (S)-4-amino-5-oxopentanoate = 5-aminolevulinate
- HemB, Delta-aminolevulinic acid dehydratase (porphobilinogen synthase) (COG0113; EC 4.2.1.24): CJ187_RS07250 (WP_102216906.1, 330 aa)
  2 5-aminolevulinate = porphobilinogen + 2 H2O + H(+)
- HemD, Uroporphyrinogen-III synthase (COG1587; EC 4.2.1.75): CJ187_RS07245 (WP_269843596.1, 265 aa)
  hydroxymethylbilane = uroporphyrinogen III + H2O
- HemE, Uroporphyrinogen-III decarboxylase (COG0407; EC 4.1.1.37): CJ187_RS07230 (WP_102216904.1, 393 aa)
  uroporphyrinogen III + 4 H(+) = coproporphyrinogen III + 4 CO2
- HemN, Coproporphyrinogen III oxidase, SAM-dependent (COG0635; EC 1.3.98.3): CJ187_RS02225 (WP_102215944.1, 400 aa)
  coproporphyrinogen III + 2 S-adenosyl-L-methionine = protoporphyrinogen IX + 2 5'-deoxyadenosine + 2 L-methionine + 2 CO2
- HemY, Protoporphyrinogen IX oxidase (COG1232; EC 1.3.3.4): CJ187_RS07235 (WP_102216905.1, 521 aa)
  protoporphyrinogen IX + 3 O2 = protoporphyrin IX + 3 H2O2
- HemH, Protoheme ferro-lyase (ferrochelatase) (COG0276; EC 4.99.1.1): CJ187_RS07220 (WP_102216902.1, 633 aa)
Not found in this genome: HemC (COG0181), HemF (COG0408), FldA (COG0716), HemJ (COG1981), CysG2 (COG1648)
